A KEGG organism pathway
Organism: Phodopus roborovskii (desert hamster) (Eukaryotes > Animals > Mammals > Rodents)
Genes are placed on KEGG's reference pathway by orthology. The organism may not use every step.

[Genes]
Pole3 (127224767): DNA polymerase epsilon subunit 3 [K02326; EC 2.7.7.7]
Ruvbl1 (127235987): ruvB-like 1 [K04499; EC 5.6.2.4]
Uchl5 (127221283): ubiquitin carboxyl-terminal hydrolase isozyme L5 isoform X1 [K05610; EC 3.4.19.12]
127214100: actin beta/gamma 1 [K05692]
127214101: actin beta/gamma 1 [K05692]
127217780: actin beta/gamma 1 [K05692]
Actg1 (127220241): actin, cytoplasmic 2 [K05692]
127234394: actin beta/gamma 1 [K05692]
127234395: actin beta/gamma 1 [K05692]
127234396: actin beta/gamma 1 [K05692]
Actb (127237213): actin, cytoplasmic 1 isoform X1 [K05692]
127237366: actin beta/gamma 1 [K05692]
Hdac2 (127215145): histone deacetylase 2 [K06067; EC 3.5.1.98]
Hdac1 (127225404): histone deacetylase 1 [K06067; EC 3.5.1.98]
Trrap (127237274): transformation/transcription domain-associated protein isoform X1 [K08874]
Yy1 (127231140): transcription factor YY [K09201]
Rbbp4 (127225411): histone-binding protein RBBP4 [K10752]
127217380: histone H2A-Bbd type 2/3-like [K11251]
127229468: histone H2A type 1-B [K11251]
127229470: histone H2A type 1-B [K11251]
127231601: histone H2AX [K11251]
127232835: histone H2A type 2-A [K11251]
Kat5 (127228705): histone acetyltransferase KAT5 isoform X1 [K11304; EC 2.3.1.48]
Ing3 (127215346): inhibitor of growth protein 3 [K11319]
Ep400 (127215921): E1A-binding protein p400 [K11320; EC 5.6.2.-]
Brd8 (127235191): bromodomain-containing protein 8 [K11321]
Epc2 (127222538): enhancer of polycomb-like protein [K11322]
Epc1 (127237375): enhancer of polycomb-like protein [K11322]
Dmap1 (127225236): DNA methyltransferase 1-associated protein 1 [K11324]
Ruvbl2 (127213709): ruvB-like 2 [K11338; EC 5.6.2.3]
Morf4l1 (127238664): mortality factor 4-like protein 1 [K11339]
Actl6a (127223332): actin-like protein 6A isoform X1 [K11340]
Yeats4 (127215729): YEATS domain-containing protein 4 [K11341]
Morf4l2 (127218058): mortality factor 4-like protein 2 [K11342]
127218259: mortality factor 4-like protein 2 [K11342]
127231708: mortality factor 4-like protein 2 [K11342]
Mrgbp (127222619): MRG-binding protein [K11343]
Meaf6 (127225342): chromatin modification-related protein EAF6 [K11344]
Mbd2 (127234233): methyl-CpG-binding domain protein 2 [K11590]
Mbd3 (127216619): methyl-CpG-binding domain protein 3 [K11591]
Chd3 (127219072): chromodomain-helicase-DNA-binding protein 3 [K11642; EC 5.6.2.-]
Chd4 (127212925): chromodomain-helicase-DNA-binding protein 4 [K11643; EC 5.6.2.-]
Smarca4 (127231289): transcription activator BRG1 isoform X1 [K11647; EC 5.6.2.-]
Smarca2 (127233393): probable global transcription activator SNF2L2 isoform X1 [K11647; EC 5.6.2.-]
Smarcb1 (127224114): SWI/SNF-related matrix-associated actin-dependent regulator of chromatin subfamily B member 1 isoform X1 [K11648]
Smarcc2 (127215627): SWI/SNF complex subunit SMARCC2 isoform X1 [K11649]
Smarcc1 (127236117): SWI/SNF complex subunit SMARCC1 isoform X1 [K11649]
Smarcd2 (127218274): SWI/SNF-related matrix-associated actin-dependent regulator of chromatin subfamily D member 2 isoform X1 [K11650]
Smarcd1 (127226070): SWI/SNF-related matrix-associated actin-dependent regulator of chromatin subfamily D member 1 [K11650]
Smarcd3 (127235799): SWI/SNF-related matrix-associated actin-dependent regulator of chromatin subfamily D member 3 isoform X1 [K11650]
Smarce1 (127215686): SWI/SNF-related matrix-associated actin-dependent regulator of chromatin subfamily E member 1 isoform X1 [K11651]
Actl6b (127237211): actin-like protein 6B [K11652]
Arid1a (127225505): AT-rich interactive domain-containing protein 1A isoform X1 [K11653]
Arid1b (127237740): AT-rich interactive domain-containing protein 1B isoform X1 [K11653]
Smarca5 (127237471): SWI/SNF-related matrix-associated actin-dependent regulator of chromatin subfamily A member 5 [K11654; EC 5.6.2.-]
Baz1a (127230585): bromodomain adjacent to zinc finger domain protein 1A [K11655]
Chrac1 (127235251): chromatin accessibility complex protein 1 [K11656]
Rsf1 (127227917): remodeling and spacing factor 1 [K11657]
Baz1b (127237008): bromodomain adjacent to zinc finger domain protein 1B [K11658]
Rbbp7 (127217728): histone-binding protein RBBP7 [K11659]
Mta3 (127214898): metastasis-associated protein MTA [K11660]
Mta2 (127228827): metastasis-associated protein MTA [K11660]
Mta1 (127231199): metastasis-associated protein MTA [K11660]
Srcap (127228389): helicase SRCAP/SWR1 [K11661; EC 5.6.2.-]
Actr6 (127237887): actin-related protein 6 [K11662]
Znhit1 (127236979): zinc finger HIT domain-containing protein 1 [K11663]
Vps72 (127232707): vacuolar protein sorting-associated protein 72 [K11664]
Ino80 (127221607): chromatin-remodeling ATPase INO80 [K11665; EC 5.6.2.-]
Ino80b (127235538): INO80 complex subunit B [K11666]
127220718: INO80 complex subunit C [K11667]
Ino80c (127234983): INO80 complex subunit C [K11667]
Ino80d (127226360): INO80 complex subunit D [K11668]
Ino80e (127228370): INO80 complex subunit E [K11669]
Tfpt (127238958): TCF3 fusion partner [K11670]
Nfrkb (127231458): nuclear factor related to kappa-B-binding protein [K11671]
Actr5 (127224414): actin-related protein 5 [K11672]
Actr8 (127236833): actin-related protein 8 [K11673]
Mcrs1 (127226056): microspherule protein 1 [K11674]
Brd7 (127229982): bromodomain-containing protein 7 [K11723]
Smarca1 (127217470): SWI/SNF-related matrix-associated actin-dependent regulator of chromatin subfamily A member 1 [K11727; EC 5.6.2.-]
Bptf (127218437): nucleosome-remodeling factor subunit BPTF [K11728]
Pbrm1 (127236824): protein polybromo-1 [K11757]
Arid2 (127225998): AT-rich interactive domain-containing protein 2 [K11765]
Dpf2 (127228724): zinc finger protein ubi-d4 [K13196]
Baz2a (127215640): bromodomain adjacent to zinc finger domain protein 2A [K15224]
Ss18l1 (127222694): protein SSXT [K15623]
Ss18 (127235039): protein SSXT [K15623]
Brd9 (127220869): bromodomain-containing protein 9 [K22184]
Phf10 (127237734): BRG1-associated factor 45A [K22197]
Dpf3 (127230947): zinc finger protein DPF3 isoform X1 [K22198]
Dpf1 (127238719): zinc finger protein neuro-d4 isoform X1 [K22198]
Gatad2a (127217172): transcriptional repressor p66 [K23194]
127220031: transcriptional repressor p66 [K23194]
Gatad2b (127233015): transcriptional repressor p66 [K23194]
Phf6 (127217616): PHD finger protein 6 [K23310]
Bacc1 (127219024): chromatin complexes subunit BAP18 [K23406]
Bcl7a (127216091): B-cell CLL/lymphoma 7 protein [K25605]
Bcl7c (127228396): B-cell CLL/lymphoma 7 protein [K25605]
Bcl7b (127236905): B-cell CLL/lymphoma 7 protein [K25605]
Bicra (127238340): BRD4-interacting chromatin-remodeling complex-associated protein [K25612]
127236111: cat eye syndrome critical region protein 2 [K25830]
Baz2b (127222490): bromodomain adjacent to zinc finger domain protein 2B [K26167]
127214968: cyclin-dependent kinase 2-associated protein 1 [K26454]
Cdk2ap1 (127237023): cyclin-dependent kinase 2-associated protein 1 [K26454]

Name of this pathway: ATP-dependent chromatin remodeling - Phodopus roborovskii (desert hamster)
KEGG pathway prob03082
Class: Genetic Information Processing > Chromosome
